L-valine biosynthesis in Dyadobacter fermentans DSM 18053

Class: Amino-acid biosynthesis. Proteins placed by automatic annotation (unreviewed entries).

Sub-pathway: L-valine from pyruvate
Step 1 of 4: acetolactate synthase (EC 2.2.1.6). Genes: Dfer_3680 (C6VV62), Dfer_3681 (C6VV63)
  2 pyruvate + H(+) = (2S)-2-acetolactate + CO2 [RHEA:25249]
Step 3 of 4: dihydroxy-acid dehydratase (EC 4.2.1.9). Genes: ilvD (Dfer_3684, C6VV66)
  (2R)-2,3-dihydroxy-3-methylbutanoate = 3-methyl-2-oxobutanoate + H2O [RHEA:24809]
  (2R,3R)-2,3-dihydroxy-3-methylpentanoate = (S)-3-methyl-2-oxopentanoate + H2O [RHEA:27694]
Step 4 of 4: branched-chain-amino-acid transaminase (EC 2.6.1.42). Genes: Dfer_3303 (C6VRZ4)
  L-leucine + 2-oxoglutarate = 4-methyl-2-oxopentanoate + L-glutamate [RHEA:18321]
  L-valine + 2-oxoglutarate = 3-methyl-2-oxobutanoate + L-glutamate [RHEA:24813]
  L-isoleucine + 2-oxoglutarate = (S)-3-methyl-2-oxopentanoate + L-glutamate [RHEA:24801]

Not placed at a step:
Other members. Genes: Dfer_3679 (C6VV61)
